Molybdopterin biosynthesis in Ginsengibacter hankyongi

Class: Cofactor biosynthesis. Proteins placed by automatic annotation (unreviewed entries).

Member: molybdopterin molybdotransferase (EC 2.10.1.1). Genes: FW778_22760 (A0A5J5I9G8)
  adenylyl-molybdopterin + molybdate = Mo-molybdopterin + AMP + H(+) [RHEA:35047]
Member: GTP 3',8-cyclase (EC 4.1.99.22). Genes: moaA (FW778_22755, A0A5J5IAC5)
  GTP + AH2 + S-adenosyl-L-methionine = (8S)-3',8-cyclo-7,8-dihydroguanosine 5'-triphosphate + 5'-deoxyadenosine + L-methionine + A + H(+) [RHEA:49576]
Member: cyclic pyranopterin monophosphate synthase (EC 4.6.1.17). Genes: moaC (FW778_22765, A0A5J5IB55)
  (8S)-3',8-cyclo-7,8-dihydroguanosine 5'-triphosphate = cyclic pyranopterin phosphate + diphosphate [RHEA:49580]
Other members. Genes: FW778_22785 (A0A5J5I988)
